L-proline biosynthesis in Gordonia polyisoprenivorans VH2

Class: Amino-acid biosynthesis. Proteins placed by automatic annotation (unreviewed entries).

Sub-pathway: L-glutamate 5-semialdehyde from L-glutamate
Step 1 of 2: glutamate 5-kinase (EC 2.7.2.11). Genes: proB (GPOL_c19630, H6MXX0)
  L-glutamate + ATP = L-glutamyl 5-phosphate + ADP [RHEA:14877]
Step 2 of 2: glutamate-5-semialdehyde dehydrogenase (EC 1.2.1.41). Genes: proA (GPOL_c29730, H6MUK6)
  L-glutamate 5-semialdehyde + phosphate + NADP(+) = L-glutamyl 5-phosphate + NADPH + H(+) [RHEA:19541]

Sub-pathway: L-proline from L-glutamate 5-semialdehyde
Step 1 of 1: pyrroline-5-carboxylate reductase (EC 1.5.1.2). Genes: proC (GPOL_c10360, H6N0J4)
  L-proline + NADP(+) = (S)-1-pyrroline-5-carboxylate + NADPH + 2 H(+) [RHEA:14109]
  L-proline + NAD(+) = (S)-1-pyrroline-5-carboxylate + NADH + 2 H(+) [RHEA:14105]

Not placed at a step:
Other members. Genes: GPOL_c15240 (H6MSJ6)
